EMBL GEMs Roseivivax lentus DSM 29430: Transport
Organism: Roseivivax lentus DSM 29430
61 reactions and 60 genes.
The model file names no subsystems; reactions are grouped by the subsystem or pathway that their identifiers have in BiGG, VMH, KEGG or MetaCyc, so a group may be only a fragment of its pathway.

- H+ [extracellular space] + 2-Phosphoglycolate [extracellular space] ⇌ 2-Phosphoglycolate [cytosol] + H+ [cytosol]. 2 Phosphoglycolate transport inout via proton symport, no gene assigned.
- 3'-AMP [extracellular space] + H+ [extracellular space] ⇌ H+ [cytosol] + 3'-AMP [cytosol]. 3  AMP transport inout via proton symport, no gene assigned.
- 3'-cmp [extracellular space] + H+ [extracellular space] ⇌ H+ [cytosol] + 3'-cmp [cytosol]. 3  CMP transport in via proton symport, no gene assigned.
- 3'-GMP [extracellular space] + H+ [extracellular space] ⇌ H+ [cytosol] + 3'-GMP [cytosol]. Guanosine 3  phsophate transport inout via proton symport, no gene assigned.
- 3'-UMP [extracellular space] + H+ [extracellular space] ⇌ H+ [cytosol] + 3'-UMP [cytosol]. 3  UMP transport in via proton symport, no gene assigned.
- 4-Aminobenzoate [extracellular space] ⇌ 4-Aminobenzoate [cytosol]. 4 aminobenzoate extracellular to cytosol, no gene assigned.
- L-Asparagine [extracellular space] + H+ [extracellular space] ⇌ L-Asparagine [cytosol] + H+ [cytosol]. L asparagine reversible transport via proton symport, no gene assigned.
- ATP [cytosol] + Calcium [cytosol] + H2O [cytosol] → ADP [cytosol] + H+ [cytosol] + Phosphate [cytosol] + Calcium [extracellular space]. Calcium efflux  via ABC system (EC 3.6.3, 3.6.3.8), encoded by WP_083950505.1.
- ATP [cytosol] + H2O [cytosol] + Choline sulfate [extracellular space] → ADP [cytosol] + H+ [cytosol] + Phosphate [cytosol] + Choline sulfate [cytosol]. Choline sulfate transport in via ABC system, no gene assigned.
- Citrate [extracellular space] + H+ [extracellular space] + Nickel [extracellular space] → Citrate [cytosol] + H+ [cytosol] + Nickel [cytosol]. Citrate transport in via Ni complex, no gene assigned.
- Citrate [extracellular space] + Co2+ [extracellular space] + H+ [extracellular space] → Citrate [cytosol] + Co2+ [cytosol] + H+ [cytosol]. Citrate transport in via Co complex, no gene assigned.
- ATP [cytosol] + Cu2+ [cytosol] + H2O [cytosol] → ADP [cytosol] + H+ [cytosol] + Phosphate [cytosol] + Cu2+ [extracellular space]. Copper export via ATPase (EC 3.6.3.4), encoded by WP_076449202.1.
- H+ [extracellular space] + Diacetyl [cytosol] → H+ [cytosol] + Diacetyl [extracellular space]. Diacetyl transport out via proton antiport, no gene assigned.
- D-Alanine [extracellular space] + H+ [extracellular space] ⇌ D-Alanine [cytosol] + H+ [cytosol]. D-alanine transport via proton symport, encoded by WP_076447716.1 or WP_076448126.1.
- Dodecanoate (n-C12:0) [periplasm] + H+ [periplasm] → Dodecanoate (n-C12:0) [cytosol] + H+ [cytosol]. Dodecanoate transport via proton symport, encoded by WP_076449380.1.
- H+ [extracellular space] + Dextrin [extracellular space] → H+ [cytosol] + Dextrin [cytosol]. Dextrin transport in via proton symport, no gene assigned.
- H+ [extracellular space] + D-Serine [extracellular space] ⇌ H+ [cytosol] + D-Serine [cytosol]. D-serine transport via proton symport, encoded by WP_076447716.1.
- 2 Phosphate [cytosol] + D-Fructose 6-phosphate [extracellular space] → D-Fructose 6-phosphate [cytosol] + 2 Phosphate [extracellular space]. Fructose 6 phosphate transport via phosphate antiport, no gene assigned.
- ATP [cytosol] + H2O [cytosol] + Fe2+ [extracellular space] → ADP [cytosol] + Fe2+ [cytosol] + H+ [cytosol] + Phosphate [cytosol]. Iron (II) transport via ABC system, encoded by WP_076448361.1 or (WP_076444065.1 and WP_076447329.1).
- ATP [cytosol] + H2O [cytosol] + Fe3+ [extracellular space] → ADP [cytosol] + Fe3+ [cytosol] + H+ [cytosol] + Phosphate [cytosol]. Iron (III) transport via ABC system (EC 3.6.3.30), encoded by WP_076444065.1 and WP_076447329.1.
- Phosphoenolpyruvate [cytosol] + D-Fructose [extracellular space] → D-Fructose 1-phosphate [cytosol] + Pyruvate [cytosol]. D-fructose transport via PEP:Pyr PTS, encoded by WP_076444306.1.
- D-Galactonate [extracellular space] + H+ [extracellular space] ⇌ D-Galactonate [cytosol] + H+ [cytosol]. D-galactonate transport via proton symport, reversible, no gene assigned.
- D-Galacturonate [extracellular space] + H+ [extracellular space] ⇌ D-Galacturonate [cytosol] + H+ [cytosol]. D-galacturonate transport via proton symport, reversible, encoded by WP_083950722.1.
- ATP [cytosol] + H2O [cytosol] + D-Glucose [extracellular space] → ADP [cytosol] + D-Glucose [cytosol] + H+ [cytosol] + Phosphate [cytosol]. D-glucose transport via ABC system (EC 3.6.3.17), encoded by WP_076446294.1 and WP_076449617.1 and WP_076450903.1.
- D-Glucuronate [extracellular space] + H+ [extracellular space] ⇌ D-Glucuronate [cytosol] + H+ [cytosol]. D-glucuronate transport via proton symport, reversible, encoded by WP_083950722.1.
- ATP [cytosol] + H2O [cytosol] + Glycine [periplasm] → ADP [cytosol] + Glycine [cytosol] + H+ [cytosol] + Phosphate [cytosol]. Glycine transport via ABC system, encoded by (WP_076447397.1 and WP_076447400.1 and WP_076447403.1 and WP_076447406.1) or (WP_076449830.1 and WP_076449836.1 and WP_076450818.1 and WP_076450824.1 and WP_076450829.1).
- Glycine betaine [extracellular space] + H+ [extracellular space] ⇌ Glycine betaine [cytosol] + H+ [cytosol]. Glycine betaine transport via proton symport, reversible, encoded by WP_076450116.1.
- ATP [cytosol] + H2O [cytosol] + Glycerol 3-phosphate [extracellular space] → ADP [cytosol] + Glycerol 3-phosphate [cytosol] + H+ [cytosol] + Phosphate [cytosol]. Sn-Glycerol 3-phosphate transport via ABC system (EC 3.6.3.20), encoded by WP_076448952.1 and WP_076448955.1 and WP_076448956.1 and WP_076449002.1.
- H+ [periplasm] + Hexadecanoate (n-C16:0) [periplasm] → H+ [cytosol] + Hexadecanoate (n-C16:0) [cytosol]. Hexadecanoate transport via proton symport, encoded by WP_076445337.1.
- ATP [cytosol] + H2O [cytosol] + Hexanesulfonate [extracellular space] → ADP [cytosol] + H+ [cytosol] + Phosphate [cytosol] + Hexanesulfonate [cytosol]. Hexanesulfonate transport via ABC system, no gene assigned.
- Potassium [extracellular space] → Potassium [cytosol]. Potassium transport via uniport (facilitated diffusion), encoded by WP_076444956.1.
- L-Lysine [cytosol] + H+ [extracellular space] → H+ [cytosol] + L-Lysine [extracellular space]. L lysine transport out via proton antiport reversible, encoded by WP_076444553.1.
- L-Lactate [cytosol] + Sodium [cytosol] + 2 H+ [extracellular space] + L-Malate [extracellular space] → 2 H+ [cytosol] + L-Malate [cytosol] + L-Lactate [extracellular space] + Sodium [extracellular space]. Malate HNa lactate antiporter, encoded by WP_076449191.1.
- ATP [cytosol] + H2O [cytosol] + Maltose [extracellular space] → ADP [cytosol] + H+ [cytosol] + Maltose [cytosol] + Phosphate [cytosol]. Maltose transport via ABC system (EC 3.6.3.19), encoded by WP_076446294.1 and WP_076449617.1 and WP_076450903.1.
- ATP [cytosol] + H2O [cytosol] + Maltoheptaose [extracellular space] → ADP [cytosol] + H+ [cytosol] + Maltoheptaose [cytosol] + Phosphate [cytosol]. MALTHPabc, encoded by WP_076446294.1 and WP_076449617.1 and WP_076450903.1.
- Magnesium [extracellular space] → Magnesium [cytosol]. Magnesium transport in/out via permease (no H+), encoded by WP_076446217.1 or WP_076451230.1.
- 4 H+ [cytosol] + Sodium [cytosol] + Nicotinamide adenine dinucleotide - reduced [cytosol] + Ubiquinone-8 [cytosol] → Nicotinamide adenine dinucleotide [cytosol] + Ubiquinol-8 [cytosol] + 3 H+ [periplasm] + Sodium [periplasm]. NADH: quinone oxidoreductas, NQR-type, encoded by WP_076449578.1 and WP_076449581.1 and WP_076449583.1 and WP_076449586.1 and WP_076449588.1 and WP_076449590.1.
- H+ [periplasm] + Ammonium [periplasm] → H+ [cytosol] + Ammonium [cytosol]. Ammonia ireversible transport (periplasm), encoded by WP_076444703.1 or WP_076448460.1.
- H+ [periplasm] + Undecaprenyl diphosphate galactose-rhamnose-mannose-abequose-acetyl [cytosol] → H+ [cytosol] + Undecaprenyl diphosphate galactose-rhamnose-mannose-abequose-acetyl [periplasm]. O-antigen unit (O5) translocase, no gene assigned.
- Undecaprenyl diphosphate galactose-rhamnose-mannose-abequose-acetyl [periplasm] → Undecaprenyl diphosphate galactose-rhamnose-mannose-abequose-acetyl [extracellular space]. O-antigen unit (O5) translocase, no gene assigned.
- H+ [periplasm] + Octadecanoate (n-C18:0) [periplasm] → H+ [cytosol] + Octadecanoate (n-C18:0) [cytosol]. Octadecanoate transport via proton symport, no gene assigned.
- Phthiocerol dimycocerosate A (Mtb) [cytosol] → Phthiocerol dimycocerosate A (Mtb) [extracellular space]. Pdima translocase, no gene assigned.
- ATP [cytosol] + H2O [cytosol] + Phosphate [extracellular space] → ADP [cytosol] + H+ [cytosol] + 2 Phosphate [cytosol]. Phosphate transport via ABC system (EC 3.6.3.27), encoded by WP_076450783.1.
- ATP [cytosol] + H2O [cytosol] + Putrescine [extracellular space] → ADP [cytosol] + H+ [cytosol] + Phosphate [cytosol] + Putrescine [cytosol]. Putrescine transport via ABC system (EC 3.6.3.31), encoded by WP_076444497.1 and WP_076444499.1 and WP_076444501.1 and WP_076444503.1.
- H+ [extracellular space] + Raffinose [extracellular space] → H+ [cytosol] + Raffinose [cytosol]. Raffinose transport in via proton symport, no gene assigned.
- ATP [cytosol] + H2O [cytosol] + D-Ribose [extracellular space] → ADP [cytosol] + H+ [cytosol] + Phosphate [cytosol] + D-Ribose [cytosol]. D-ribose transport via ABC system (EC 3.6.3.17), encoded by WP_076446294.1 and WP_076449617.1 and WP_076450903.1.
- ATP [cytosol] + H2O [cytosol] + L-Serine [periplasm] → ADP [cytosol] + H+ [cytosol] + Phosphate [cytosol] + L-Serine [cytosol]. L-serine transport via ABC system (periplasm), encoded by WP_076449830.1 and WP_076449836.1 and WP_076450818.1 and WP_076450824.1 and WP_076450829.1.
- H+ [extracellular space] + Sulfate [extracellular space] → H+ [cytosol] + Sulfate [cytosol]. Sulfate transport in via proton symport, encoded by WP_076446528.1 or WP_076451238.1.
- Sulfur [extracellular space] ⇌ Sulfur [cytosol]. Sulfur diffusion, spontaneous (no gene).
- Phosphoenolpyruvate [cytosol] + Sucrose [extracellular space] → Pyruvate [cytosol] + Sucrose 6-phosphate [cytosol]. Sucrose transport via PEP:Pyr PTS, no gene assigned.
- ATP [cytosol] + H2O [cytosol] + Sucrose [periplasm] → ADP [cytosol] + H+ [cytosol] + Phosphate [cytosol] + Sucrose [cytosol]. Sucrose ABC transporter (periplasm), encoded by WP_076448136.1 and WP_076451202.1 and WP_076451204.1 and WP_076451226.1.
- ATP [cytosol] + H2O [cytosol] + Sulfate [extracellular space] → ADP [cytosol] + H+ [cytosol] + Phosphate [cytosol] + Sulfate [cytosol]. Sulfate transport via ABC system (EC 3.6.3.25), encoded by WP_076446528.1.
- ATP [cytosol] + H2O [cytosol] + Thiamin [extracellular space] → ADP [cytosol] + H+ [cytosol] + Phosphate [cytosol] + Thiamin [cytosol]. Thiamine transport via ABC system, encoded by WP_076448700.1 and WP_076448702.1 and WP_076448704.1.
- ATP [cytosol] + H2O [cytosol] + Trehalose [extracellular space] → ADP [cytosol] + H+ [cytosol] + Phosphate [cytosol] + Trehalose [cytosol]. Trehalose  transport via ABC system, encoded by WP_076446294.1 and WP_076449617.1 and WP_076450903.1.
- Phosphoenolpyruvate [cytosol] + Trehalose [extracellular space] → Pyruvate [cytosol] + Alpha,alpha'-Trehalose 6-phosphate [cytosol]. Trehalose transport via PEP:Pyr PTS (EC 2.7.1.69), no gene assigned.
- ATP [cytosol] + H2O [cytosol] + Thiosulfate [extracellular space] → ADP [cytosol] + H+ [cytosol] + Phosphate [cytosol] + Thiosulfate [cytosol]. Thiosulfate transport via ABC system (EC 3.6.3.25), encoded by WP_076446528.1.
- H+ [periplasm] + Tetradecanoate (n-C14:0) [periplasm] → H+ [cytosol] + Tetradecanoate (n-C14:0) [cytosol]. Tetradecanoate transport via proton symport, encoded by WP_076449380.1.
- H+ [extracellular space] + Uracil [extracellular space] → H+ [cytosol] + Uracil [cytosol]. Uracil transport in via proton symport, encoded by WP_076446306.1.
- H+ [extracellular space] + Urate [extracellular space] ⇌ H+ [cytosol] + Urate [cytosol]. Urate permease, encoded by WP_076449551.1.
- H+ [extracellular space] + Xanthine [extracellular space] → H+ [cytosol] + Xanthine [cytosol]. Xanthine transport in via proton symport, encoded by WP_076449551.1.
- ATP [cytosol] + H2O [cytosol] + D-Xylose [extracellular space] → ADP [cytosol] + H+ [cytosol] + Phosphate [cytosol] + D-Xylose [cytosol]. D-xylose transport via ABC system, encoded by (WP_076446294.1 and WP_076449617.1 and WP_076450903.1) or (WP_076446448.1 and WP_076446450.1 and WP_076449524.1).

Genes: WP_083950505.1, WP_076449202.1, WP_076447716.1, WP_076448126.1, WP_076449380.1, WP_076448361.1, WP_076444065.1, WP_076447329.1, WP_076444306.1, WP_083950722.1, WP_076446294.1, WP_076449617.1, WP_076450903.1, WP_076447397.1, WP_076447400.1, WP_076447403.1, WP_076447406.1, WP_076449830.1, WP_076449836.1, WP_076450818.1, WP_076450824.1, WP_076450829.1, WP_076450116.1, WP_076448952.1, WP_076448955.1, WP_076448956.1, WP_076449002.1, WP_076445337.1, WP_076444956.1, WP_076444553.1, WP_076449191.1, WP_076446217.1, WP_076451230.1, WP_076449578.1, WP_076449581.1, WP_076449583.1, WP_076449586.1, WP_076449588.1, WP_076449590.1, WP_076444703.1, WP_076448460.1, WP_076450783.1, WP_076444497.1, WP_076444499.1, WP_076444501.1, WP_076444503.1, WP_076446528.1, WP_076451238.1, WP_076448136.1, WP_076451202.1, WP_076451204.1, WP_076451226.1, WP_076448700.1, WP_076448702.1, WP_076448704.1, WP_076446306.1, WP_076449551.1, WP_076446448.1, WP_076446450.1, WP_076449524.1